Lysine biosynthesis in Haemophilus influenzae 477

Genome GCF_000931575.1 (Gammaproteobacteria); 9 of 12 orthologous groups present.

- MetL1, Aspartate kinase (COG0527; EC 2.7.2.4): NTHI477_RS02470 (WP_005689212.1, 121 aa), NTHI477_RS05530 (WP_044331694.1, 815 aa)
  L-aspartate + ATP = 4-phospho-L-aspartate + ADP
- Asd, Aspartate-semialdehyde dehydrogenase (COG0136; EC 1.2.1.11): NTHI477_RS01065 (WP_042593406.1, 317 aa), NTHI477_RS08665 (WP_005688134.1, 371 aa)
  L-aspartate 4-semialdehyde + phosphate + NADP(+) = 4-phospho-L-aspartate + NADPH + H(+)
- DapA, 4-hydroxy-tetrahydrodipicolinate synthase (COG0329; EC 4.3.3.7): NTHI477_RS05820 (WP_005658102.1, 293 aa), NTHI477_RS06400 (WP_044332314.1, 298 aa)
  L-aspartate 4-semialdehyde + pyruvate = (2S,4S)-4-hydroxy-2,3,4,5-tetrahydrodipicolinate + H2O + H(+)
- DapB, 4-hydroxy-tetrahydrodipicolinate reductase (COG0289; EC 1.17.1.8): NTHI477_RS00700 (WP_011272565.1, 270 aa)
  (1) (S)-2,3,4,5-tetrahydrodipicolinate + NAD(+) + H2O = (2S,4S)-4-hydroxy-2,3,4,5-tetrahydrodipicolinate + NADH + H(+). (2) (S)-2,3,4,5-tetrahydrodipicolinate + NADP(+) + H2O = (2S,4S)-4-hydroxy-2,3,4,5-tetrahydrodipicolinate + NADPH + H(+)
- DapD, Tetrahydrodipicolinate N-succinyltransferase (COG2171; EC 2.3.1.117): NTHI477_RS02480 (WP_005632504.1, 275 aa)
  (S)-2,3,4,5-tetrahydrodipicolinate + succinyl-CoA + H2O = (S)-2-succinylamino-6-oxoheptanedioate + CoA
- AbgB, N-acetyldiaminopimelate deacetylase (COG1473; EC 3.5.1.47): NTHI477_RS08410 (WP_044332947.1, 423 aa)
  N-acetyl-(2S,6S)-2,6-diaminopimelate + H2O = (2S,6S)-2,6-diaminopimelate + acetate
- DapF, Diaminopimelate epimerase (COG0253; EC 5.1.1.7): NTHI477_RS04730 (WP_005689040.1, 274 aa)
  (2S,6S)-2,6-diaminopimelate = meso-2,6-diaminopimelate
- LysA, Diaminopimelate decarboxylase (COG0019; EC 4.1.1.20): NTHI477_RS04835 (WP_011272198.1, 415 aa)
  meso-2,6-diaminopimelate + H(+) = L-lysine + CO2
- LysX, LysW-2-aminoadipate ligase (COG0189; EC 6.3.2.43): NTHI477_RS00620 (WP_011962018.1, 302 aa)
  [amino-group carrier protein]-C-terminal-L-glutamate + L-2-aminoadipate + ATP = [amino-group carrier protein]-C-terminal-N-(1,4-dicarboxybutan-1-yl)-L-glutamine + ADP + phosphate + H(+)
Not found in this genome: ARO8 (COG1167), Lys2b (COG3320), Saccharopine reductase (COG1748)
